Organism: Gasterosteus aculeatus aculeatus. Proteins placed by automatic annotation (unreviewed entries).

Sub-pathway: acetoacetate from (S)-3-hydroxy-3-methylglutaryl-CoA
Step 1 of 1: hydroxymethylglutaryl-CoA lyase (EC 4.1.3.4). Genes: ENSGACG00000006272.2 (G3NSJ8), ENSGACG00000007098.2 (G3NVU9)
  (3S)-3-hydroxy-3-methylglutaryl-CoA = acetoacetate + acetyl-CoA [RHEA:24404]

Pathway: (S)-3-hydroxy-3-methylglutaryl-CoA degradation (metabolic intermediate metabolism) in Gasterosteus aculeatus aculeatus.
